Pathway: beta-Alanine metabolism - Rhodoferax sp. WC2427
KEGG pathway rhof00410
Organism: Rhodoferax sp. WC2427 (Prokaryotes > Bacteria > Betaproteobacteria > Rhodoferax)
Genes are placed on KEGG's reference pathway by orthology. The organism may not use every step.
Class: Metabolism > Metabolism of other amino acids

[Pyrimidine degradation, uracil => beta-alanine, thymine => 3-aminoisobutanoate (module M00046, complete in this genome)]
1. Uracil <=> 5,6-Dihydrouracil. 5,6-Dihydrouracil + NAD+ <=> Uracil + NADH + H+ (R00977, EC 1.3.1.1). Catalysed by dihydropyrimidine dehydrogenase (NAD+) subunit PreT: AB3G31_20400; dihydropyrimidine dehydrogenase (NAD+) subunit PreA: preA (AB3G31_20405).
2. 5,6-Dihydrouracil <=> 3-Ureidopropionate. 5,6-Dihydrouracil + H2O <=> 3-Ureidopropionate (R02269, EC 3.5.2.2). Catalysed by dihydropyrimidinase: hydA (AB3G31_13165), hydA (AB3G31_20410).
3. 3-Ureidopropionate <=> beta-Alanine. 3-Ureidopropionate + H2O <=> beta-Alanine + CO2 + Ammonia (R00905, EC 3.5.1.6). Catalysed by beta-ureidopropionase / N-carbamoyl-L-amino-acid hydrolase: AB3G31_20415.
4. New starting compound: Thymine => (R)-5,6-Dihydrothymine. (R)-5,6-Dihydrothymine + NAD+ <=> Thymine + NADH + H+ (R11026, EC 1.3.1.1). Catalysed by dihydropyrimidine dehydrogenase (NAD+) subunit PreT: AB3G31_20400; dihydropyrimidine dehydrogenase (NAD+) subunit PreA: preA.
5. (R)-5,6-Dihydrothymine => (R)-3-Ureidoisobutyrate. (R)-5,6-Dihydrothymine + H2O <=> (R)-3-Ureidoisobutyrate (R03055, EC 3.5.2.2). Catalysed by dihydropyrimidinase: hydA.
6. (R)-3-Ureidoisobutyrate => (R)-3-Amino-2-methylpropanoate. (R)-3-Ureidoisobutyrate + H2O <=> (R)-3-Amino-2-methylpropanoate + CO2 + Ammonia (R04666, EC 3.5.1.6). Catalysed by beta-ureidopropionase / N-carbamoyl-L-amino-acid hydrolase: AB3G31_20415.

[Further reactions]
  Propenoyl-CoA <=> 3-Hydroxypropionyl-CoA. 3-Hydroxypropionyl-CoA <=> Propenoyl-CoA + H2O (R03045, EC 4.2.1.17). Catalysed by enoyl-CoA hydratase: AB3G31_18415.
  3-Oxopropanoate => Acetyl-CoA. 3-Oxopropanoate + CoA + NAD+ <=> Acetyl-CoA + CO2 + NADH + H+ (R00705, EC 1.2.1.18, 1.2.1.27). Catalysed by malonate-semialdehyde dehydrogenase (acetylating) / methylmalonate-semialdehyde dehydrogenase: AB3G31_15540.
  3-Oxopropanoate => Acetyl-CoA. 3-Oxopropanoate + CoA + NADP+ <=> Acetyl-CoA + CO2 + NADPH + H+ (R00706, EC 1.2.1.18). Catalysed by malonate-semialdehyde dehydrogenase (acetylating) / methylmalonate-semialdehyde dehydrogenase: AB3G31_15540.
  3-Oxopropanoate <=> beta-Alanine. L-Alanine + 3-Oxopropanoate <=> Pyruvate + beta-Alanine (R00907, EC 2.6.1.18). Catalysed by beta-alanine--pyruvate transaminase: AB3G31_00660.
  beta-Alanine <=> 3-Oxopropanoate. beta-Alanine + 2-Oxoglutarate <=> 3-Oxopropanoate + L-Glutamate (R00908, EC 2.6.1.19). Catalysed by 4-aminobutyrate aminotransferase: gabT (AB3G31_02125).
  beta-Alanine => Pantothenate. ATP + (R)-Pantoate + beta-Alanine <=> AMP + Diphosphate + Pantothenate (R02473, EC 6.3.2.1). Catalysed by pantoate--beta-alanine ligase: panC (AB3G31_18675).
  L-Aspartate => beta-Alanine. L-Aspartate <=> beta-Alanine + CO2 (R00489, EC 4.1.1.15). Catalysed by glutamate decarboxylase: AB3G31_06430.
  4-Aminobutyraldehyde => 4-Aminobutanoate. 4-Aminobutyraldehyde + NAD+ + H2O <=> 4-Aminobutanoate + NADH + H+ (R02549, EC 1.2.1.19). Catalysed by aminobutyraldehyde dehydrogenase: AB3G31_09435.

[Modules complete in this genome]
  Pyrimidine degradation, uracil => beta-alanine, thymine => 3-aminoisobutanoate (M00046)
